Organism: Alishewanella jeotgali KCTC 22429. Proteins placed by automatic annotation (unreviewed entries).

Member: dTDP-4-dehydrorhamnose reductase (EC 1.1.1.133). Genes: AJE_02496 (H3ZAZ6)
  dTDP-beta-L-rhamnose + NADP(+) = dTDP-4-dehydro-beta-L-rhamnose + NADPH + H(+) [RHEA:21796]
Member: UDP-N-acetylglucosamine--undecaprenyl-phosphate N-acetylglucosaminephosphotransferase (EC 2.7.8.33). Genes: wecA (AJE_16474, H3ZIS7)
  di-trans,octa-cis-undecaprenyl phosphate + UDP-N-acetyl-alpha-D-glucosamine = N-acetyl-alpha-D-glucosaminyl-di-trans,octa-cis-undecaprenyl diphosphate + UMP [RHEA:28090]

Pathway: LPS O-antigen biosynthesis (bacterial outer membrane biogenesis) in Alishewanella jeotgali KCTC 22429.
